Organism: Davidia involucrata
Source: MapMan bin assignment (PLAZA 5.0)

Genes assigned to this bin (3):
- Dinv36727
- Dinv32767
- Dinv43659

MapMan bin: Protein translocation > endoplasmic reticulum > co-translational insertion system > Sec61 subcomplex > subunit beta
Identifier: 23.3.1.3.2
Parent bin: Protein translocation > endoplasmic reticulum > co-translational insertion system > Sec61 subcomplex
